L-cysteine biosynthesis in Ancylobacter novellus DSM 506

Class: Amino-acid biosynthesis. Proteins placed by automatic annotation (unreviewed entries).

Sub-pathway: L-cysteine from L-serine
Step 1 of 2: serine O-acetyltransferase (EC 2.3.1.30). Genes: Snov_2025 (D7A062)
  L-serine + acetyl-CoA = O-acetyl-L-serine + CoA [RHEA:24560]
